External stimuli response > symbiont > common symbiotic signalling pathway (CSSP) > NSP1-NSP2 nodulation initiation complex > component NSP2
Arabidopsis thaliana, MapMan bin assignment (MapMan store resource 532)

Identifier: 26.10.1.6.2
Parent bin: External stimuli response > symbiont > common symbiotic signalling pathway (CSSP) > NSP1-NSP2 nodulation initiation complex

Genes assigned to this bin (1):
- AT4G08250 (GRAS family transcription factor)
